Organism: Borreliella japonica. Proteins placed by automatic annotation (unreviewed entries).

Sub-pathway: sn-glycerol 3-phosphate from glycerol
Step 1 of 1: glycerol kinase (EC 2.7.1.30). Genes: glpK (SAMN02983004_00611, A0A1G4PL76)
  glycerol + ATP = sn-glycerol 3-phosphate + ADP + H(+) [RHEA:21644]

Pathway: glycerol degradation via glycerol kinase pathway (polyol metabolism) in Borreliella japonica.
